A KEGG organism pathway
Organism: Rhizorhabdus wittichii RW1 (Prokaryotes > Bacteria > Alphaproteobacteria > Rhizorhabdus)
Derived from the reference map by orthology, which does not show that the pathway is active here.

[Reaction sequence 1 (genes listed for only part of it)]
(1) Pyruvate => (R)-2-Methylmalate. Reaction R07399. No gene is listed for this step.
(2) (R)-2-Methylmalate <=> 2-Methylmaleate. (R)-2-Methylmalate <=> 2-Methylmaleate + H2O (R03896, EC 4.2.1.35). Catalysed by 3-isopropylmalate/(R)-2-methylmalate dehydratase large subunit: Swit_2316, Swit_4327, Swit_4707; 3-isopropylmalate/(R)-2-methylmalate dehydratase small subunit: Swit_2315, Swit_4326, Swit_4709.
(3) 2-Methylmaleate <=> D-erythro-3-Methylmalate. 2-Methylmaleate + H2O <=> D-erythro-3-Methylmalate (R03898, EC 4.2.1.35). Catalysed by 3-isopropylmalate/(R)-2-methylmalate dehydratase large subunit: Swit_2316, Swit_4327, Swit_4707; 3-isopropylmalate/(R)-2-methylmalate dehydratase small subunit: Swit_2315, Swit_4326, Swit_4709.
(4) D-erythro-3-Methylmalate <=> 2-Oxobutanoate. 2-Oxobutanoate + CO2 + NADH + H+ <=> D-erythro-3-Methylmalate + NAD+ (R00994, EC 1.1.1.85). Catalysed by 3-isopropylmalate dehydrogenase: Swit_4494.

[Further reactions]
  Pyruvate => Parapyruvate. Parapyruvate <=> 2 Pyruvate (R00008, EC 4.1.3.17). Catalysed by 4-hydroxy-4-methyl-2-oxoglutarate aldolase: Swit_0479, Swit_2467, Swit_2468, Swit_3066, Swit_3070.
  Pyruvate => (S)-2-Acetolactate. (S)-2-Acetolactate + CO2 <=> 2 Pyruvate (R00226, EC 2.2.1.6). Catalysed by acetolactate synthase I/II/III large subunit: Swit_0228, Swit_0609, Swit_1526, Swit_1689, Swit_4300; acetolactate synthase I/III small subunit: Swit_0610.
  Itaconate <=> Itaconyl-CoA. ATP + Itaconate + CoA <=> ADP + Orthophosphate + Itaconyl-CoA (R02404, EC 6.2.1.5). Catalysed by succinyl-CoA synthetase alpha subunit: Swit_1299; succinyl-CoA synthetase beta subunit: Swit_3197.

The pathway described above: C5-Branched dibasic acid metabolism - Rhizorhabdus wittichii RW1
KEGG pathway swi00660
Class: Metabolism > Carbohydrate metabolism
